One subsystem of Path2Models BMID000000141329, a genome-scale metabolic model of Nectria haematococca (strain 77-13-4 / ATCC MYA-4622 / FGSC 9596 / MPVI): 7 reactions and 7 genes.
The model assigns no subsystems; reactions are grouped by the KEGG pathway of their KEGG reaction, so a group may be only a fragment of its pathway. Arrows are two-way because the pipeline did not curate directions.

1. 2,5-dioxopentanoate:NADP+ 5-oxidoreductase, EC 1.2.1.-, 1.2.1.26, 1.2.1.3
   H2O + NADP(+) + 2,5-dioxopentanoate <-> 2 H(+) + 2-oxoglutarate + NADPH  (intracellular)
   Genes: NECHADRAFT_65782

2. myo-Inositol:oxygen oxidoreductase, EC 1.13.99.1
   H(+) + H2O + D-glucopyranuronate <-> myo-inositol + dioxygen  (intracellular)
   Genes: NECHADRAFT_69919

3. D-Glucarate hydro-lyase, EC 4.2.1.40
   H2O + 5-dehydro-4-deoxy-D-glucarate(2-) <-> D-glucarate  (intracellular)
   Genes: NECHADRAFT_53344

4. D-glucarate hydro-lyase, EC 4.2.1.40
   H2O + 2-dehydro-3-deoxy-D-glucarate(2-) <-> D-glucarate  (intracellular)
   Genes: NECHADRAFT_53344

5. D-Glucuronolactone:NAD+ oxidoreductase, EC 1.2.1.3
   3 H(+) + NADH(2-) + D-glucarate <-> D-glucurono-6,3-lactone + 2 H2O + NAD(+)  (intracellular)
   Genes: NECHADRAFT_65782

6. UDP-glucose:NAD+ 6-oxidoreductase, EC 1.1.1.22
   H2O + UDP-D-glucose(2-) + 2 NAD(+) <-> 3 H(+) + 2 NADH(2-) + UDP-alpha-D-glucuronate(3-)  (intracellular)
   Genes: NECHADRAFT_104686

7. L-Gulono-1,4-lactone lactonohydrolase, EC 3.1.1.17, 3.1.1.25
   H2O + L-gulono-1,4-lactone <-> H(+) + L-gulonate  (intracellular)
   Genes: NECHADRAFT_45251 or NECHADRAFT_78471 or NECHADRAFT_97553

Genes: NECHADRAFT_104686, NECHADRAFT_65782, NECHADRAFT_69919, NECHADRAFT_53344, NECHADRAFT_45251, NECHADRAFT_78471, NECHADRAFT_97553

Subsystem: Ascorbate and aldarate metabolism